Enterobactin biosynthesis in Vibrio casei

Class: Siderophore biosynthesis. Proteins placed by automatic annotation (unreviewed entries).

Member. Genes: CIK83_16990 (A0A368LFZ7)
  apo-[aryl-carrier protein] + CoA = holo-[aryl-carrier protein] + adenosine 3',5'-bisphosphate + H(+) [RHEA:48404]
  apo-[peptidyl-carrier protein] + CoA = holo-[peptidyl-carrier protein] + adenosine 3',5'-bisphosphate + H(+) [RHEA:46228]
